L-histidine degradation into L-glutamate in Bacillus solimangrovi

Class: Amino-acid degradation. Proteins placed by automatic annotation (unreviewed entries).

Sub-pathway: N-formimidoyl-L-glutamate from L-histidine
Step 1 of 3: histidine ammonia-lyase (EC 4.3.1.3). Genes: hutH (BFG57_05385, A0A1E5LB38)
  L-histidine = trans-urocanate + NH4(+) [RHEA:21232]
Step 2 of 3: urocanate hydratase (EC 4.2.1.49). Genes: hutU (BFG57_05390, A0A1E5LB37)
  4-imidazolone-5-propanoate = trans-urocanate + H2O [RHEA:13101]
Step 3 of 3: imidazolonepropionase (EC 3.5.2.7). Genes: hutI (BFG57_05395, A0A1E5LB30)
  4-imidazolone-5-propanoate + H2O = N-formimidoyl-L-glutamate [RHEA:23660]
